Organism: Brassica napus
Source: MapMan bin assignment (PLAZA 5.0)

Genes assigned to this bin (11):
A02p25010, A03p30790, A03p30800, A04p12760, A04p12770, A04p28620, A10p01790, C02p39640, C03p37480, C04p65940, C05p01770

MapMan bin: Amino acid metabolism > amino acid racemization > PLP-independent amino acid racemase
Identifier: 4.3.2
Parent bin: Amino acid metabolism > amino acid racemization
